# Acarbose and validamycin biosynthesis - Marinobacter similis
KEGG pathway msx00525
Organism: Marinobacter similis (Prokaryotes > Bacteria > other Gammaproteobacteria > Marinobacter)
Projected from a reference pathway through KEGG orthologs, so not all of it need apply to this organism.
Class: Metabolism > Biosynthesis of other secondary metabolites

[Reactions]
Acarbose => Acarbose 7IV-phosphate. ATP + Acarbose <=> ADP + Acarbose 7IV-phosphate (R11184, EC 2.7.1.187). Catalysed by acarbose 7IV-phosphotransferase: AU14_17890.
dTDP-glucose => dTDP-4-oxo-6-deoxy-D-glucose. dTDP-glucose <=> dTDP-4-oxo-6-deoxy-D-glucose + H2O (R06513, EC 4.2.1.46). Catalysed by dTDP-glucose 4,6-dehydratase: AU14_12585, AU14_12650.
